Regulon: Kalax.0162s0076 targets
Species: Kalanchoe marnieriana
Database: PlantRegMap
Method: promoter scan with the factor's binding motif, no further support

Genes with the motif in their promoter (766):
Kalax.0001s0003, Kalax.0001s0011, Kalax.0001s0084, Kalax.0001s0087, Kalax.0001s0149, Kalax.0001s0164, Kalax.0001s0184, Kalax.0001s0203, Kalax.0001s0276, Kalax.0002s0007, Kalax.0002s0062, Kalax.0002s0081, Kalax.0002s0151, Kalax.0002s0168, Kalax.0003s0218, Kalax.0003s0311, Kalax.0004s0011, Kalax.0004s0078, Kalax.0004s0112, Kalax.0004s0130, Kalax.0004s0188, Kalax.0004s0200, Kalax.0004s0260, Kalax.0004s0283, Kalax.0005s0085,
Kalax.0005s0093, Kalax.0005s0143, Kalax.0005s0275, Kalax.0005s0280, Kalax.0006s0126, Kalax.0006s0260, Kalax.0007s0010, Kalax.0007s0041, Kalax.0007s0172, Kalax.0008s0148, Kalax.0008s0151, Kalax.0008s0152, Kalax.0008s0154, Kalax.0008s0155, Kalax.0008s0167, Kalax.0008s0231, Kalax.0009s0031, Kalax.0009s0072, Kalax.0009s0092, Kalax.0009s0107, Kalax.0009s0151, Kalax.0009s0162, Kalax.0009s0201, Kalax.0010s0013, Kalax.0010s0054,
Kalax.0010s0077, Kalax.0010s0151, Kalax.0010s0181, Kalax.0010s0183, Kalax.0010s0217, Kalax.0010s0239, Kalax.0010s0262, Kalax.0010s0270, Kalax.0010s0278, Kalax.0010s0282, Kalax.0011s0007, Kalax.0012s0019, Kalax.0012s0047, Kalax.0012s0060, Kalax.0012s0078, Kalax.0012s0079, Kalax.0012s0091, Kalax.0012s0108, Kalax.0012s0114, Kalax.0012s0127, Kalax.0013s0023, Kalax.0013s0039, Kalax.0013s0045, Kalax.0013s0193, Kalax.0014s0013,
Kalax.0014s0190, Kalax.0015s0003, Kalax.0015s0048, Kalax.0015s0049, Kalax.0015s0100, Kalax.0016s0007, Kalax.0016s0014, Kalax.0016s0142, Kalax.0016s0200, Kalax.0017s0107, Kalax.0017s0206, Kalax.0017s0208, Kalax.0019s0029, Kalax.0019s0036, Kalax.0020s0015, Kalax.0020s0017, Kalax.0020s0173, Kalax.0021s0010, Kalax.0021s0083, Kalax.0021s0086, Kalax.0021s0095, Kalax.0022s0097, Kalax.0022s0118, Kalax.0023s0035, Kalax.0024s0073,
Kalax.0024s0114, Kalax.0025s0061, Kalax.0025s0074, Kalax.0026s0020, Kalax.0026s0056, Kalax.0026s0061, Kalax.0027s0036, Kalax.0027s0038, Kalax.0028s0015, Kalax.0028s0027, Kalax.0028s0028, Kalax.0028s0034, Kalax.0028s0036, Kalax.0029s0042, Kalax.0029s0115, Kalax.0029s0131, Kalax.0030s0035, Kalax.0030s0042, Kalax.0030s0078, Kalax.0030s0132, Kalax.0031s0033, Kalax.0031s0034, Kalax.0031s0092, Kalax.0031s0100, Kalax.0031s0126,
Kalax.0031s0127, Kalax.0032s0033, Kalax.0032s0138, Kalax.0033s0068, Kalax.0033s0073, Kalax.0033s0150, Kalax.0034s0069, Kalax.0035s0034, Kalax.0035s0063, Kalax.0035s0084, Kalax.0035s0092, Kalax.0035s0138, Kalax.0036s0060, Kalax.0036s0098, Kalax.0037s0121, Kalax.0037s0129, Kalax.0038s0023, Kalax.0038s0072, Kalax.0038s0152, Kalax.0038s0177, Kalax.0039s0067, Kalax.0039s0086, Kalax.0039s0121, Kalax.0040s0002, Kalax.0040s0055,
Kalax.0040s0078, Kalax.0040s0110, Kalax.0040s0117, Kalax.0041s0076, Kalax.0042s0032, Kalax.0042s0103, Kalax.0043s0014, Kalax.0043s0135, Kalax.0044s0065, Kalax.0044s0124, Kalax.0044s0159, Kalax.0044s0161, Kalax.0045s0112, Kalax.0046s0107, Kalax.0047s0052, Kalax.0048s0057, Kalax.0050s0110, Kalax.0051s0001, Kalax.0053s0049, Kalax.0053s0092, Kalax.0053s0130, Kalax.0054s0001, Kalax.0054s0065, Kalax.0054s0133, Kalax.0055s0043,
Kalax.0055s0051, Kalax.0055s0144, Kalax.0056s0051, Kalax.0056s0053, Kalax.0056s0097, Kalax.0057s0031, Kalax.0057s0032, Kalax.0057s0082, Kalax.0057s0113, Kalax.0058s0009, Kalax.0058s0077, Kalax.0058s0102, Kalax.0059s0031, Kalax.0059s0075, Kalax.0060s0125, Kalax.0060s0129, Kalax.0061s0047, Kalax.0061s0069, Kalax.0061s0070, Kalax.0061s0084, Kalax.0061s0095, Kalax.0062s0007, Kalax.0062s0067, Kalax.0062s0068, Kalax.0063s0041,
Kalax.0063s0042, Kalax.0064s0012, Kalax.0064s0126, Kalax.0066s0058, Kalax.0067s0108, Kalax.0069s0055, Kalax.0069s0077, Kalax.0070s0066, Kalax.0072s0072, Kalax.0072s0091, Kalax.0073s0013, Kalax.0073s0057, Kalax.0073s0104, Kalax.0075s0010, Kalax.0075s0015, Kalax.0075s0019, Kalax.0075s0027, Kalax.0077s0037, Kalax.0077s0079, Kalax.0079s0046, Kalax.0080s0038, Kalax.0080s0040, Kalax.0082s0052, Kalax.0083s0032, Kalax.0084s0025,
Kalax.0085s0028, Kalax.0086s0026, Kalax.0086s0040, Kalax.0087s0044, Kalax.0087s0073, Kalax.0089s0017, Kalax.0091s0020, Kalax.0091s0073, Kalax.0092s0023, Kalax.0092s0029, Kalax.0092s0030, Kalax.0092s0092, Kalax.0093s0039, Kalax.0095s0087, Kalax.0096s0053, Kalax.0096s0068, Kalax.0096s0074, Kalax.0097s0045, Kalax.0097s0085, Kalax.0098s0070, Kalax.0100s0088, Kalax.0101s0007, Kalax.0101s0052, Kalax.0102s0054, Kalax.0104s0008,
Kalax.0104s0021, Kalax.0105s0016, Kalax.0105s0027, Kalax.0105s0047, Kalax.0105s0057, Kalax.0107s0023, Kalax.0107s0033, Kalax.0108s0005, Kalax.0108s0051, Kalax.0108s0064, Kalax.0109s0090, Kalax.0110s0012, Kalax.0110s0025, Kalax.0110s0082, Kalax.0111s0073, Kalax.0114s0057, Kalax.0114s0062, Kalax.0114s0069, Kalax.0114s0070, Kalax.0114s0094, Kalax.0114s0119, Kalax.0115s0048, Kalax.0115s0049, Kalax.0117s0074, Kalax.0118s0003,
Kalax.0118s0038, Kalax.0119s0014, Kalax.0119s0025, Kalax.0119s0047, Kalax.0119s0049, Kalax.0120s0021, Kalax.0120s0027, Kalax.0122s0016, Kalax.0122s0029, Kalax.0124s0023, Kalax.0125s0005, Kalax.0126s0054, Kalax.0130s0008, Kalax.0131s0054, Kalax.0133s0002, Kalax.0135s0021, Kalax.0135s0077, Kalax.0135s0083, Kalax.0136s0053, Kalax.0137s0043, Kalax.0137s0074, Kalax.0137s0085, Kalax.0139s0016, Kalax.0140s0007, Kalax.0140s0083,
Kalax.0141s0008, Kalax.0142s0041, Kalax.0142s0069, Kalax.0143s0021, Kalax.0145s0004, Kalax.0145s0023, Kalax.0149s0040, Kalax.0152s0018, Kalax.0152s0061, Kalax.0153s0012, Kalax.0154s0001, Kalax.0157s0012, Kalax.0158s0077, Kalax.0159s0004, Kalax.0159s0024, Kalax.0160s0045, Kalax.0161s0048, Kalax.0162s0006, Kalax.0162s0055, Kalax.0164s0060, Kalax.0164s0061, Kalax.0165s0004, Kalax.0165s0057, Kalax.0166s0067, Kalax.0167s0040,
Kalax.0168s0043, Kalax.0169s0042, Kalax.0169s0054, Kalax.0169s0058, Kalax.0171s0024, Kalax.0172s0042, Kalax.0172s0069, Kalax.0172s0071, Kalax.0174s0011, Kalax.0175s0032, Kalax.0177s0045, Kalax.0177s0086, Kalax.0178s0051, Kalax.0179s0008, Kalax.0181s0014, Kalax.0182s0083, Kalax.0184s0036, Kalax.0186s0007, Kalax.0186s0008, Kalax.0188s0017, Kalax.0188s0023, Kalax.0189s0066, Kalax.0190s0007, Kalax.0190s0016, Kalax.0190s0043,
Kalax.0190s0063, Kalax.0192s0013, Kalax.0193s0025, Kalax.0194s0034, Kalax.0195s0023, Kalax.0195s0024, Kalax.0196s0099, Kalax.0198s0018, Kalax.0198s0022, Kalax.0199s0008, Kalax.0200s0015, Kalax.0201s0051, Kalax.0204s0007, Kalax.0204s0008, Kalax.0205s0046, Kalax.0205s0080, Kalax.0206s0011, Kalax.0206s0063, Kalax.0207s0023, Kalax.0208s0022, Kalax.0209s0028, Kalax.0210s0014, Kalax.0210s0030, Kalax.0210s0034, Kalax.0213s0041,
Kalax.0213s0044, Kalax.0216s0045, Kalax.0218s0013, Kalax.0220s0002, Kalax.0221s0013, Kalax.0222s0034, Kalax.0222s0039, Kalax.0223s0037, Kalax.0226s0013, Kalax.0226s0038, Kalax.0227s0001, Kalax.0227s0044, Kalax.0230s0038, Kalax.0230s0055, Kalax.0231s0017, Kalax.0233s0051, Kalax.0234s0008, Kalax.0234s0027, Kalax.0235s0004, Kalax.0238s0038, Kalax.0238s0045, Kalax.0238s0071, Kalax.0239s0018, Kalax.0239s0029, Kalax.0240s0018,
Kalax.0241s0036, Kalax.0244s0002, Kalax.0248s0042, Kalax.0253s0002, Kalax.0253s0024, Kalax.0253s0042, Kalax.0254s0046, Kalax.0255s0014, Kalax.0258s0017, Kalax.0258s0028, Kalax.0258s0030, Kalax.0258s0079, Kalax.0259s0033, Kalax.0260s0011, Kalax.0262s0005, Kalax.0262s0012, Kalax.0262s0016, Kalax.0267s0068, Kalax.0268s0002, Kalax.0268s0016, Kalax.0268s0029, Kalax.0270s0027, Kalax.0275s0005, Kalax.0277s0026, Kalax.0278s0041,
Kalax.0279s0003, Kalax.0280s0041, Kalax.0282s0022, Kalax.0285s0036, Kalax.0287s0019, Kalax.0287s0031, Kalax.0290s0040, Kalax.0291s0005, Kalax.0292s0035, Kalax.0292s0036, Kalax.0298s0031, Kalax.0298s0033, Kalax.0302s0046, Kalax.0303s0048, Kalax.0304s0003, Kalax.0304s0034, Kalax.0306s0019, Kalax.0308s0016, Kalax.0309s0041, Kalax.0314s0006, Kalax.0314s0020, Kalax.0314s0042, Kalax.0315s0005, Kalax.0315s0010, Kalax.0315s0019,
Kalax.0316s0018, Kalax.0318s0003, Kalax.0319s0043, Kalax.0320s0026, Kalax.0324s0030, Kalax.0327s0013, Kalax.0328s0039, Kalax.0329s0007, Kalax.0332s0004, Kalax.0333s0002, Kalax.0333s0003, Kalax.0333s0019, Kalax.0334s0013, Kalax.0334s0035, Kalax.0342s0008, Kalax.0345s0033, Kalax.0350s0011, Kalax.0355s0010, Kalax.0359s0021, Kalax.0361s0018, Kalax.0362s0021, Kalax.0363s0026, Kalax.0364s0023, Kalax.0365s0014, Kalax.0367s0016,
Kalax.0370s0032, Kalax.0371s0020, Kalax.0371s0031, Kalax.0371s0055, Kalax.0375s0039, Kalax.0375s0053, Kalax.0377s0034, Kalax.0382s0007, Kalax.0382s0008, Kalax.0382s0027, Kalax.0383s0003, Kalax.0385s0045, Kalax.0387s0024, Kalax.0388s0016, Kalax.0388s0043, Kalax.0390s0014, Kalax.0396s0011, Kalax.0396s0044, Kalax.0397s0014, Kalax.0401s0023, Kalax.0402s0036, Kalax.0403s0041, Kalax.0403s0042, Kalax.0409s0033, Kalax.0413s0025,
Kalax.0415s0029, Kalax.0415s0033, Kalax.0417s0002, Kalax.0421s0005, Kalax.0421s0013, Kalax.0421s0028, Kalax.0421s0034, Kalax.0421s0042, Kalax.0424s0009, Kalax.0425s0007, Kalax.0425s0008, Kalax.0428s0001, Kalax.0432s0025, Kalax.0434s0031, Kalax.0434s0037, Kalax.0438s0030, Kalax.0439s0050, Kalax.0439s0051, Kalax.0444s0035, Kalax.0446s0032, Kalax.0450s0030, Kalax.0451s0010, Kalax.0455s0019, Kalax.0457s0045, Kalax.0459s0004,
Kalax.0459s0010, Kalax.0460s0022, Kalax.0464s0028, Kalax.0469s0026, Kalax.0470s0006, Kalax.0476s0035, Kalax.0480s0016, Kalax.0490s0022, Kalax.0490s0032, Kalax.0491s0010, Kalax.0492s0039, Kalax.0493s0027, Kalax.0494s0019, Kalax.0495s0027, Kalax.0496s0034, Kalax.0499s0012, Kalax.0501s0006, Kalax.0503s0008, Kalax.0506s0005, Kalax.0506s0010, Kalax.0508s0013, Kalax.0510s0025, Kalax.0514s0013, Kalax.0518s0004, Kalax.0519s0005,
Kalax.0521s0013, Kalax.0524s0016, Kalax.0539s0001, Kalax.0539s0016, Kalax.0541s0038, Kalax.0544s0020, Kalax.0544s0031, Kalax.0544s0039, Kalax.0544s0040, Kalax.0548s0011, Kalax.0563s0010, Kalax.0564s0017, Kalax.0565s0013, Kalax.0568s0019, Kalax.0569s0014, Kalax.0573s0021, Kalax.0578s0005, Kalax.0579s0008, Kalax.0580s0023, Kalax.0580s0024, Kalax.0581s0016, Kalax.0581s0023, Kalax.0586s0028, Kalax.0586s0029, Kalax.0593s0011,
Kalax.0603s0004, Kalax.0603s0005, Kalax.0603s0020, Kalax.0605s0012, Kalax.0605s0025, Kalax.0612s0002, Kalax.0614s0013, Kalax.0617s0010, Kalax.0621s0018, Kalax.0626s0010, Kalax.0630s0012, Kalax.0633s0018, Kalax.0636s0017, Kalax.0637s0020, Kalax.0646s0014, Kalax.0647s0010, Kalax.0647s0011, Kalax.0650s0010, Kalax.0651s0002, Kalax.0652s0016, Kalax.0653s0004, Kalax.0653s0014, Kalax.0653s0028, Kalax.0654s0027, Kalax.0657s0006,
Kalax.0658s0005, Kalax.0658s0024, Kalax.0661s0016, Kalax.0661s0018, Kalax.0661s0029, Kalax.0666s0001, Kalax.0670s0012, Kalax.0670s0037, Kalax.0674s0021, Kalax.0680s0011, Kalax.0684s0009, Kalax.0686s0002, Kalax.0689s0011, Kalax.0690s0006, Kalax.0697s0001, Kalax.0704s0005, Kalax.0706s0007, Kalax.0710s0003, Kalax.0713s0018, Kalax.0724s0001, Kalax.0735s0020, Kalax.0754s0012, Kalax.0771s0015, Kalax.0773s0006, Kalax.0775s0009,
Kalax.0776s0018, Kalax.0778s0010, Kalax.0778s0019, Kalax.0785s0014, Kalax.0798s0008, Kalax.0801s0011, Kalax.0807s0002, Kalax.0807s0019, Kalax.0810s0010, Kalax.0823s0009, Kalax.0830s0007, Kalax.0832s0010, Kalax.0837s0021, Kalax.0842s0005, Kalax.0847s0005, Kalax.0851s0008, Kalax.0856s0015, Kalax.0862s0003, Kalax.0862s0015, Kalax.0868s0019, Kalax.0871s0006, Kalax.0874s0014, Kalax.0878s0006, Kalax.0889s0005, Kalax.0889s0006,
Kalax.0890s0012, Kalax.0894s0007, Kalax.0903s0001, Kalax.0903s0002, Kalax.0905s0007, Kalax.0905s0008, Kalax.0905s0016, Kalax.0909s0007, Kalax.0913s0001, Kalax.0914s0002, Kalax.0918s0008, Kalax.0921s0004, Kalax.0923s0001, Kalax.0927s0006, Kalax.0935s0001, Kalax.0940s0014, Kalax.0943s0012, Kalax.0948s0002, Kalax.0948s0006, Kalax.0949s0022, Kalax.0957s0007, Kalax.0964s0010, Kalax.0964s0012, Kalax.0985s0013, Kalax.0995s0004,
Kalax.1006s0004, Kalax.1006s0005, Kalax.1012s0004, Kalax.1025s0012, Kalax.1026s0006, Kalax.1029s0006, Kalax.1031s0015, Kalax.1031s0018, Kalax.1039s0004, Kalax.1039s0005, Kalax.1039s0006, Kalax.1040s0008, Kalax.1043s0004, Kalax.1059s0006, Kalax.1065s0005, Kalax.1065s0008, Kalax.1065s0009, Kalax.1065s0010, Kalax.1068s0003, Kalax.1073s0008, Kalax.1074s0005, Kalax.1081s0011, Kalax.1094s0004, Kalax.1096s0013, Kalax.1108s0004,
Kalax.1121s0002, Kalax.1135s0003, Kalax.1140s0004, Kalax.1148s0003, Kalax.1148s0004, Kalax.1150s0001, Kalax.1150s0008, Kalax.1153s0003, Kalax.1153s0013, Kalax.1153s0014, Kalax.1157s0006, Kalax.1162s0006, Kalax.1162s0007, Kalax.1163s0001, Kalax.1175s0004, Kalax.1182s0013, Kalax.1191s0008, Kalax.1194s0004, Kalax.1200s0007, Kalax.1219s0005, Kalax.1221s0001, Kalax.1248s0003, Kalax.1256s0006, Kalax.1262s0007, Kalax.1264s0005,
Kalax.1266s0002, Kalax.1278s0007, Kalax.1282s0002, Kalax.1284s0003, Kalax.1289s0005, Kalax.1296s0006, Kalax.1307s0001, Kalax.1308s0001, Kalax.1313s0004, Kalax.1314s0008, Kalax.1325s0008, Kalax.1338s0005, Kalax.1352s0005, Kalax.1373s0002, Kalax.1383s0001, Kalax.1391s0002, Kalax.1391s0003, Kalax.1401s0002, Kalax.1413s0003, Kalax.1414s0001, Kalax.1450s0004, Kalax.1467s0002, Kalax.1470s0005, Kalax.1471s0002, Kalax.1489s0003,
Kalax.1510s0002, Kalax.1511s0001, Kalax.1511s0004, Kalax.1514s0002, Kalax.1548s0002, Kalax.1620s0004, Kalax.1622s0002, Kalax.1690s0002, Kalax.1714s0001, Kalax.1719s0002, Kalax.1778s0001, Kalax.1831s0001, Kalax.1882s0001, Kalax.1924s0002, Kalax.1940s0001, Kalax.2016s0001
